Organism: Zostera marina
Source: MapMan bin assignment (PLAZA 5.0)

Genes assigned to this bin (1):
- Zosma03g31760

MapMan bin: RNA processing > RNA surveillance > exosome complex > EXO9 core complex > component RRP4
Identifier: 16.4.1.1.7
Parent bin: RNA processing > RNA surveillance > exosome complex > EXO9 core complex
